# Novobiocin biosynthesis - Geomonas diazotrophica
KEGG pathway gnt00401
Organism: Geomonas diazotrophica (Prokaryotes > Bacteria > Thermodesulfobacteriota > Geomonas)
Genes are placed on KEGG's reference pathway by orthology. The organism may not use every step.
Class: Metabolism > Biosynthesis of other secondary metabolites

Reactions:
* L-Tyrosine <=> 3-(4-Hydroxyphenyl)pyruvate. L-Tyrosine + 2-Oxoglutarate <=> 3-(4-Hydroxyphenyl)pyruvate + L-Glutamate (R00734, EC 2.6.1.1, 2.6.1.9). Catalysed by histidinol-phosphate aminotransferase: hisC (KP003_21030); aspartate aminotransferase: KP003_03900.
* Prephenate => 3-(4-Hydroxyphenyl)pyruvate. Prephenate + NAD+ <=> 3-(4-Hydroxyphenyl)pyruvate + CO2 + NADH + H+ (R01728, EC 1.3.1.12). Catalysed by prephenate dehydrogenase: KP003_04010.
